Tricarboxylic acid cycle in Slackia isoflavoniconvertens

Class: Carbohydrate metabolism. Proteins placed by automatic annotation (unreviewed entries).

Other members. Genes: DMP05_01610 (A0A3N0IKR0)
